A KEGG organism pathway
Organism: Microcystis protocystis (Prokaryotes > Bacteria > Cyanobacteriota > Microcystis)
Derived from the reference map by orthology, which does not show that the pathway is active here.
Only part of this genome's gene assignments is listed here.

## Reactions
- 2-Oxoadipate => Glutaryl-CoA. 2-Oxoadipate + CoA + NAD+ <=> Glutaryl-CoA + CO2 + NADH + H+ (R01933, EC 1.2.1.-). Catalysed by dihydrolipoyl dehydrogenase: lpdA (ACQY1X_12705).
- Acetoacetyl-CoA => Acetyl-CoA. 2 Acetyl-CoA <=> CoA + Acetoacetyl-CoA (R00238, EC 2.3.1.9). Catalysed by acetyl-CoA C-acetyltransferase: phaA (ACQY1X_18440).

Name of this pathway: Tryptophan metabolism - Microcystis protocystis
KEGG pathway mprc00380
Class: Metabolism > Amino acid metabolism
